Glycogen biosynthesis in Caballeronia glathei

Class: Glycan biosynthesis. Proteins placed by automatic annotation (unreviewed entries).

Member: glucose-1-phosphate adenylyltransferase (EC 2.7.7.27). Genes: glgC (BG61_35145, A0A069PGQ7)
  alpha-D-glucose 1-phosphate + ATP + H(+) = ADP-alpha-D-glucose + diphosphate [RHEA:12120]
Member: starch synthase (EC 2.4.1.21). Genes: glgA (BG61_35150, A0A069PEN2), glgA (BG61_20005, A0A069PV49)
  [(1->4)-alpha-D-glucosyl](n) + ADP-alpha-D-glucose = [(1->4)-alpha-D-glucosyl](n+1) + ADP + H(+) [RHEA:18189]
